Histidine metabolism - Sporomusa ovata
KEGG pathway sova00340
Organism: Sporomusa ovata (Prokaryotes > Bacteria > other Bacillota > Sporomusa)
Derived from the reference map by orthology, which does not show that the pathway is active here.
Only part of this genome's gene assignments is listed here.
Class: Metabolism > Amino acid metabolism

## Histidine biosynthesis, PRPP => histidine (module M00026, complete in this genome)
1) 5-Phospho-alpha-D-ribose 1-diphosphate <=> 1-(5-Phospho-D-ribosyl)-ATP. 1-(5-Phospho-D-ribosyl)-ATP + Diphosphate <=> ATP + 5-Phospho-alpha-D-ribose 1-diphosphate (R01071, EC 2.4.2.17). Catalysed by ATP phosphoribosyltransferase: hisG (SOV_36740); ATP phosphoribosyltransferase regulatory subunit: hisZ (SOV_36770).
2) 1-(5-Phospho-D-ribosyl)-ATP => Phosphoribosyl-AMP. 1-(5-Phospho-D-ribosyl)-ATP + H2O <=> Phosphoribosyl-AMP + Diphosphate (R04035, EC 3.6.1.31). Catalysed by phosphoribosyl-ATP pyrophosphohydrolase: hisE_2 (SOV_51130); phosphoribosyl-AMP cyclohydrolase / phosphoribosyl-ATP pyrophosphohydrolase: hisE_1 (SOV_36670).
3) Phosphoribosyl-AMP => 5-(5-Phospho-D-ribosylaminoformimino)-1-(5-phosphoribosyl)-imidazole-4-carboxamide. Phosphoribosyl-AMP + H2O <=> 5-(5-Phospho-D-ribosylaminoformimino)-1-(5-phosphoribosyl)-imidazole-4-carboxamide (R04037, EC 3.5.4.19). Catalysed by phosphoribosyl-AMP cyclohydrolase / phosphoribosyl-ATP pyrophosphohydrolase: hisE_1.
4) 5-(5-Phospho-D-ribosylaminoformimino)-1-(5-phosphoribosyl)-imidazole-4-carboxamide <=> N-(5'-Phospho-D-1'-ribulosylformimino)-5-amino-1-(5''-phospho-D-ribosyl)-4-imidazolecarboxamide (R04640, EC 5.3.1.16). Catalysed by phosphoribosylformimino-5-aminoimidazole carboxamide ribotide isomerase: hisA (SOV_36690).
5) N-(5'-Phospho-D-1'-ribulosylformimino)-5-amino-1-(5''-phospho-D-ribosyl)-4-imidazolecarboxamide => D-erythro-1-(Imidazol-4-yl)glycerol 3-phosphate. N-(5'-Phospho-D-1'-ribulosylformimino)-5-amino-1-(5''-phospho-D-ribosyl)-4-imidazolecarboxamide + L-Glutamine <=> D-erythro-1-(Imidazol-4-yl)glycerol 3-phosphate + 1-(5'-Phosphoribosyl)-5-amino-4-imidazolecarboxamide + L-Glutamate (R04558, EC 4.3.2.10). Catalysed by imidazole glycerol-phosphate synthase subunit HisF: hisF (SOV_36680); imidazole glycerol-phosphate synthase subunit HisH: hisH1 (SOV_36700).
6) D-erythro-1-(Imidazol-4-yl)glycerol 3-phosphate => 3-(Imidazol-4-yl)-2-oxopropyl phosphate. D-erythro-1-(Imidazol-4-yl)glycerol 3-phosphate <=> 3-(Imidazol-4-yl)-2-oxopropyl phosphate + H2O (R03457, EC 4.2.1.19). Catalysed by imidazoleglycerol-phosphate dehydratase: hisB (SOV_36710).
7) 3-(Imidazol-4-yl)-2-oxopropyl phosphate <=> L-Histidinol phosphate. L-Histidinol phosphate + 2-Oxoglutarate <=> 3-(Imidazol-4-yl)-2-oxopropyl phosphate + L-Glutamate (R03243, EC 2.6.1.9). Catalysed by histidinol-phosphate aminotransferase: hisC2 (SOV_36720), SOV_43330.
8) L-Histidinol phosphate => L-Histidinol. L-Histidinol phosphate + H2O <=> L-Histidinol + Orthophosphate (R03013, EC 3.1.3.15). Catalysed by histidinol-phosphatase (PHP family): hisK_1 (SOV_41790), hisK_2 (SOV_49740).
9) L-Histidinol => L-Histidinal. L-Histidinol + NAD+ <=> L-Histidinal + NADH + H+ (R03012, EC 1.1.1.23). Catalysed by histidinol dehydrogenase: hisD (SOV_36730).
10) L-Histidinal => L-Histidine. L-Histidinal + H2O + NAD+ <=> L-Histidine + NADH + H+ (R01163, EC 1.1.1.23). Catalysed by histidinol dehydrogenase: hisD.

## Histidine degradation, histidine => N-formiminoglutamate => glutamate (module M00045, complete in this genome)
1) L-Histidine => Urocanate. L-Histidine <=> Urocanate + Ammonia (R01168, EC 4.3.1.3). Catalysed by histidine ammonia-lyase: hutH (SOV_44860).
2) Urocanate => 4-Imidazolone-5-propanoate. 4-Imidazolone-5-propanoate <=> Urocanate + H2O (R02914, EC 4.2.1.49). Catalysed by urocanate hydratase: hutU (SOV_02390).
3) 4-Imidazolone-5-propanoate => N-Formimino-L-glutamate. 4-Imidazolone-5-propanoate + H2O <=> N-Formimino-L-glutamate (R02288, EC 3.5.2.7). Catalysed by imidazolonepropionase: hutI_1 (SOV_02400).
4) N-Formimino-L-glutamate => N-Formyl-L-glutamate. Reaction R02286.
5) N-Formyl-L-glutamate => L-Glutamate. Reaction R00525.
  Alternative to steps 4-5: N-Formimino-L-glutamate <=> L-Glutamate. 5-Formiminotetrahydrofolate + L-Glutamate <=> Tetrahydrofolate + N-Formimino-L-glutamate (R02287, EC 2.1.2.5). Catalysed by glutamate formiminotransferase / 5-formyltetrahydrofolate cyclo-ligase: SOV_02410.

## Modules complete in this genome
  Histidine biosynthesis, PRPP => histidine (M00026)
  Histidine degradation, histidine => N-formiminoglutamate => glutamate (M00045)
